Predicted complex FIBCD1-MAEL
Organism: Homo sapiens
Complex Portal accession: CPX-17863

Components:
FIBCD1 (Fibrinogen C domain-containing protein 1, UniProt Q8N539)
MAEL (Protein maelstrom homolog, UniProt Q96JY0)

hu.MAP: huMAP3_13199.1
Evidence: machine learning method evidence used in automatic assertion (ECO:0008004)